Transport, extracellular in Lactobacillus equigenerosi DSM 18793 JCM 14505
Subsystem of EMBL GEMs Lactobacillus equigenerosi DSM 18793 JCM 14505, a genome-scale metabolic model of Lactobacillus equigenerosi DSM 18793 JCM 14505. It holds 34 reactions and 11 genes.
The model file names no subsystems; reactions are grouped by the subsystem or pathway that their identifiers have in BiGG, VMH, KEGG or MetaCyc, so a group may be only a fragment of its pathway.

1. 4 aminobutyrate reversible transport in via proton symport (ABUTt2r)
   4-Aminobutanoate [extracellular space] + H+ [extracellular space] <=> 4-Aminobutanoate [cytosol] + H+ [cytosol]

2. Acetaldehyde reversible transport (ACALDt)
   Acetaldehyde [extracellular space] <=> Acetaldehyde [cytosol]
   Genes: none (spontaneous)

3. Alpha ketoglutaratemalate transporter (AKGMAL)
   2-Oxoglutarate [cytosol] + L-Malate [extracellular space] <=> L-Malate [cytosol] + 2-Oxoglutarate [extracellular space]

4. L arganine reversible transport via proton symport (ARGt2r)
   L-Arginine [extracellular space] + H+ [extracellular space] => L-Arginine [cytosol] + H+ [cytosol]
   Genes: WP_054652185.1

5. Butyrate transport via proton symport, reversible (BUTt2r)
   Butyrate (n-C4:0) [extracellular space] + H+ [extracellular space] <=> Butyrate (n-C4:0) [cytosol] + H+ [cytosol]

6. Benzoate transport (diffusion) (BZt)
   Benzoate [extracellular space] <=> Benzoate [cytosol]
   Genes: none (spontaneous)

7. CO2 transporter via diffusion (CO2t)
   CO2 [extracellular space] <=> CO2 [cytosol]
   Genes: none (spontaneous)

8. Cytidine transport in via sodium symport (CYTDt4)
   Cytidine [extracellular space] + Sodium [extracellular space] => Cytidine [cytosol] + Sodium [cytosol]
   Genes: WP_054653666.1

9. Deoxyadenosine transport in via proton symport (DADNt2)
   Deoxyadenosine [extracellular space] + H+ [extracellular space] => Deoxyadenosine [cytosol] + H+ [cytosol]

10. D lactate transport via proton symport (D_LACt2)
   H+ [extracellular space] + D-Lactate [extracellular space] <=> H+ [cytosol] + D-Lactate [cytosol]

11. Ethanolamine transport via diffusion  extracellular (ETHAt)
   Ethanolamine [extracellular space] <=> Ethanolamine [cytosol]

12. Ethanol reversible transport (ETOHt)
   Ethanol [extracellular space] <=> Ethanol [cytosol]

13. Formate transport via diffusion (FORt)
   Formate [extracellular space] <=> Formate [cytosol]

14. D-glucose transport in via proton symport (GLCt2)
   D-Glucose [extracellular space] + H+ [extracellular space] => D-Glucose [cytosol] + H+ [cytosol]
   Genes: WP_054652256.1

15. Glyceraldehyde facilitated diffusion (GLYALDt)
   D-Glyceraldehyde [extracellular space] <=> D-Glyceraldehyde [cytosol]
   Genes: WP_054652266.1

16. Glycerol transport via channel (GLYCt)
   Glycerol [cytosol] <=> Glycerol [extracellular space]
   Genes: WP_054652266.1

17. Glycine reversible transport via proton symport (GLYt2r)
   Glycine [extracellular space] + H+ [extracellular space] <=> Glycine [cytosol] + H+ [cytosol]
   Genes: WP_054652745.1 or WP_054653664.1

18. H2O transport via diffusion (H2Ot)
   H2O [extracellular space] <=> H2O [cytosol]
   Genes: WP_054652266.1 (can also be spontaneous)

19. H2St
   Hydrogen sulfide [extracellular space] <=> Hydrogen sulfide [cytosol]
   Genes: none (spontaneous)

20. Potassium reversible transport  via proton symport (Kt2r)
   H+ [extracellular space] + Potassium [extracellular space] => H+ [cytosol] + Potassium [cytosol]
   Genes: WP_054653029.1

21. L lysine reversible transport via proton symport (LYSt2r)
   H+ [extracellular space] + L-Lysine [extracellular space] => H+ [cytosol] + L-Lysine [cytosol]
   Genes: WP_054652543.1

22. Sodium proton antiporter  HNA is 11 (NAt3_1)
   Sodium [cytosol] + H+ [extracellular space] => H+ [cytosol] + Sodium [extracellular space]
   Genes: WP_054652003.1

23. Sodium proton antiporter (H:NA is 1.5) (NAt3_15)
   2 Sodium [cytosol] + 3 H+ [extracellular space] => 3 H+ [cytosol] + 2 Sodium [extracellular space]
   Genes: WP_054652850.1

24. Ammonia reversible transport (NH4t)
   Ammonium [extracellular space] <=> Ammonium [cytosol]
   Genes: WP_054653025.1 (can also be spontaneous)

25. Nmntp (NMNTP)
   H+ [extracellular space] + NMN [extracellular space] => H+ [cytosol] + NMN [cytosol]

26. O2 transport  diffusion (O2t)
   O2 [extracellular space] <=> O2 [cytosol]
   Genes: none (spontaneous)

27. Pantothenate reversible transport via proton symport (PNTOt2)
   H+ [extracellular space] + (R)-Pantothenate [extracellular space] <=> H+ [cytosol] + (R)-Pantothenate [cytosol]

28. Na+/Proline-L symporter (PROt4)
   Sodium [extracellular space] + L-Proline [extracellular space] => Sodium [cytosol] + L-Proline [cytosol]

29. Succinate transport via proton symport (SUCCt2r)
   H+ [extracellular space] + Succinate [extracellular space] <=> H+ [cytosol] + Succinate [cytosol]

30. Thymidine transport in via sodium symport (THMDt4)
   Sodium [extracellular space] + Thymidine [extracellular space] => Sodium [cytosol] + Thymidine [cytosol]
   Genes: WP_054653666.1

31. Thiamine transport in via proton symport (THMt2)
   H+ [extracellular space] + Thiamin [extracellular space] => H+ [cytosol] + Thiamin [cytosol]

32. Urea transport via facilitate diffusion (UREAt)
   Urea [extracellular space] <=> Urea [cytosol]
   Genes: WP_054652266.1

33. Uridine transport in via sodium symport (URIt4)
   Sodium [extracellular space] + Uridine [extracellular space] => Sodium [cytosol] + Uridine [cytosol]
   Genes: WP_054653666.1

34. Xanthosine transport in via proton symport (XTSNt2)
   H+ [extracellular space] + Xanthosine [extracellular space] <=> H+ [cytosol] + Xanthosine [cytosol]

Genes: WP_054652185.1, WP_054653666.1, WP_054652256.1, WP_054652266.1, WP_054652745.1, WP_054653664.1, WP_054653029.1, WP_054652543.1, WP_054652003.1, WP_054652850.1, WP_054653025.1